Pathway: Penicillin and cephalosporin biosynthesis - Mycolicibacterium fluoranthenivorans
KEGG pathway mflu00311
Organism: Mycolicibacterium fluoranthenivorans (Prokaryotes > Bacteria > Actinomycetota > Mycolicibacterium)
Projected from a reference pathway through KEGG orthologs, so not all of it need apply to this organism.
Only part of this genome's gene assignments is listed here.
Class: Metabolism > Biosynthesis of other secondary metabolites

Reactions
* Penicillin => Penicilloic acid. Penicillin + H2O <=> Penicilloic acid (R06363, EC 3.5.2.6). Catalysed by beta-lactamase class A: bla (HZU40_16465).
